Pathway: D-Amino acid metabolism - Vibrio astriarenae
KEGG pathway vas00470
Organism: Vibrio astriarenae (Prokaryotes > Bacteria > other Gammaproteobacteria > Vibrio)
Projected from a reference pathway through KEGG orthologs, so not all of it need apply to this organism.
Class: Metabolism > Metabolism of other amino acids

[Reactions]
D-Ornithine <=> 5-Amino-2-oxopentanoic acid. D-Ornithine + 2-Oxo acid <=> 5-Amino-2-oxopentanoic acid + D-Amino acid (R02459, EC 2.6.1.21). Catalysed by D-alanine transaminase: GT360_06055.
D-Arginine <=> 5-Guanidino-2-oxopentanoate. D-Arginine + 2-Oxo acid <=> 5-Guanidino-2-oxopentanoate + D-Amino acid (R02924, EC 2.6.1.21). Catalysed by D-alanine transaminase: GT360_06055.
L-Arginine <=> D-Arginine (R00567, EC 5.1.1.10). Catalysed by amino-acid racemase: GT360_09140.
L-Alanine <=> D-Alanine (R00401, EC 5.1.1.1). Catalysed by alanine racemase: alr (GT360_06040), alr (GT360_12885).
D-Alanine <=> Pyruvate. D-Alanine + 2-Oxoglutarate <=> Pyruvate + D-Glutamate (R01148, EC 2.6.1.21). Catalysed by D-alanine transaminase: GT360_06055.
D-Alanine => D-Alanyl-D-alanine. ATP + 2 D-Alanine <=> ADP + Orthophosphate + D-Alanyl-D-alanine (R01150, EC 6.3.2.4). Catalysed by D-alanine-D-alanine ligase: GT360_17105.
D-Alanine <=> Pyruvate. D-Amino acid + Pyruvate <=> 2-Oxo acid + D-Alanine (R01344, EC 2.6.1.21). Catalysed by D-alanine transaminase: GT360_06055.
L-Aspartate <=> D-Aspartate (R00491, EC 5.1.1.13). Catalysed by aspartate racemase: GT360_06545.
L-Glutamine <=> D-Glutamine (R00579, EC 5.1.1.10). Catalysed by amino-acid racemase: GT360_09140.
D-Glutamine => D-Glutamate. D-Glutamine + H2O <=> D-Glutamate + Ammonia (R01579, EC 3.5.1.2). Catalysed by glutaminase: glsB (GT360_02105).
D-Glutamate => UDP-N-acetylmuramoyl-L-alanyl-D-glutamate. ATP + UDP-N-acetylmuramoyl-L-alanine + D-Glutamate <=> ADP + Orthophosphate + UDP-N-acetylmuramoyl-L-alanyl-D-glutamate (R02783, EC 6.3.2.9). Catalysed by UDP-N-acetylmuramoylalanine--D-glutamate ligase: GT360_02845.
D-Glutamate => N-Acetyl-D-glutamate. D-Glutamate + Acetyl-CoA <=> N-Acetyl-D-glutamate + CoA (R13096, EC 2.3.1.-). Catalysed by D-glutamate N-acetyltransferase: GT360_06045.
N-Acetyl-D-glutamate <=> N-Acetyl-L-glutamate (R13097, EC 5.1.1.25). Catalysed by L-Ala-D/L-Glu epimerase / N-acetyl-D-glutamate racemase: GT360_06050.
L-Glutamate <=> D-Glutamate (R00260, EC 5.1.1.3). Catalysed by glutamate racemase: GT360_00970.
L-Serine <=> D-Serine (R00589, EC 5.1.1.10). Catalysed by amino-acid racemase: GT360_09140.
L-Ornithine <=> D-Ornithine (R00672, EC 5.1.1.10). Catalysed by amino-acid racemase: GT360_09140.
D-Phenylalanine <=> Phenylpyruvate. D-Phenylalanine + 2-Oxoglutarate <=> Phenylpyruvate + D-Glutamate (R01582, EC 2.6.1.21). Catalysed by D-alanine transaminase: GT360_06055.
L-Cysteine <=> D-Cysteine (R00903, EC 5.1.1.10). Catalysed by amino-acid racemase: GT360_09140.
LL-2,6-Diaminoheptanedioate <=> meso-2,6-Diaminoheptanedioate (R02735, EC 5.1.1.7). Catalysed by diaminopimelate epimerase: dapF (GT360_00760).
meso-2,6-Diaminoheptanedioate => L-Lysine. meso-2,6-Diaminoheptanedioate <=> L-Lysine + CO2 (R00451, EC 4.1.1.20). Catalysed by diaminopimelate decarboxylase: lysA (GT360_00755).
L-Lysine <=> D-Lysine (R00460, EC 5.1.1.10). Catalysed by amino-acid racemase: GT360_09140.
D-Lysine => 6-Amino-2-oxohexanoate. D-Lysine + 2-Oxo acid <=> 6-Amino-2-oxohexanoate + D-Amino acid (R02851, EC 2.6.1.21). Catalysed by D-alanine transaminase: GT360_06055.
